# Protein modification > methylation > glutamate O-carboxy-methyltransferase

Organism: Triticum turgidum
Source: MapMan bin assignment (PLAZA 5.0)

Genes assigned to this bin (2):
- TRITD7Av1G155450
- TRITD7Bv1G114890

Identifier: 18.10.1
Parent bin: Protein modification > methylation
